Organism: Oryza alta
Source: MapMan bin assignment (PLAZA 5.0)

Genes assigned to this bin (2):
- GWHGAZTO028673
- GWHGAZTO078314

MapMan bin: Chromatin organisation > nucleosome remodeling > INO80 chromatin remodeling complex > component IES6
Identifier: 12.4.3.4
Parent bin: Chromatin organisation > nucleosome remodeling > INO80 chromatin remodeling complex
